D-alanine biosynthesis in Vibrio tetraodonis subsp. pristinus

Class: Amino-acid biosynthesis. Proteins placed by automatic annotation (unreviewed entries).

Sub-pathway: D-alanine from L-alanine
Step 1 of 1: alanine racemase (EC 5.1.1.1). Genes: alr (GTG28_17810, A0A6L8LYD0)
  L-alanine = D-alanine [RHEA:20249]
